Glyoxylate and dicarboxylate metabolism in Thalassospira lucentensis MCCC 1A00383 DSM 14000
Subsystem of EMBL GEMs Thalassospira lucentensis MCCC 1A00383 DSM 14000, a genome-scale metabolic model of Thalassospira lucentensis MCCC 1A00383 DSM 14000. It holds 3 reactions and 6 genes.
The model file names no subsystems; reactions are grouped by the subsystem or pathway that their identifiers have in BiGG, VMH, KEGG or MetaCyc, so a group may be only a fragment of its pathway.

1. Glycolate oxidase (GLYCTO1), EC 1.1.3.15
   Glycolate + O2 -> Glyoxylate + Hydrogen peroxide  (cytosol)
   Genes: WP_022730929.1 and WP_022730930.1 and WP_022730931.1

2. Glyoxylate oxidase (GLXO1)
   Glyoxylate + H2O + NAD+ -> 2 H+ + NADH + Oxalate  (cytosol)
   Genes: WP_022730185.1 or WP_022731021.1

3. Glycine oxidase (GLYO1), EC 1.4.3.19, 1.4.3.3
   Glycine + H2O + O2 -> Glyoxylate + Hydrogen peroxide + Ammonium  (cytosol)
   Genes: WP_022730532.1